Valine, leucine and isoleucine degradation in Deinococcus misasensis DSM 22328
Subsystem of EMBL GEMs Deinococcus misasensis DSM 22328, a genome-scale metabolic model of Deinococcus misasensis DSM 22328. It holds 5 reactions and 3 genes.
The model file names no subsystems; reactions are grouped by the subsystem or pathway that their identifiers have in BiGG, VMH, KEGG or MetaCyc, so a group may be only a fragment of its pathway.

- H2O + 2-Methylprop-2-enoyl-CoA -> (S)-3-Hydroxyisobutyryl-CoA in the cytosol. 3-hydroxyacyl-CoA dehydratase (3-hydroxyisobutyryl-CoA) (mitochondria) (EC 4.2.1.17), no gene assigned.
- H2O + Trans-2-Methylbut-2-enoyl-CoA <-> (S)-3-Hydroxy-2-methylbutyryl-CoA in the cytosol. 2 Methylprop 2 enoyl CoA  2 Methylbut 2 enoyl CoA (EC 4.2.1.17), no gene assigned.
- NAD+ + (S)-3-Hydroxy-2-methylbutyryl-CoA <-> H+ + NADH + 2-Methyl-3-acetoacetyl-CoA in the cytosol. 3 hydroxyacyl CoA dehydrogenase  2 Methylacetoacetyl CoA (EC 1.1.1.35), encoded by WP_034339137.1.
- CoA + 2-Methyl-3-acetoacetyl-CoA -> Acetyl-CoA + Propanoyl-CoA in the cytosol. 2-Methylacetyl-CoA thiolase (EC 2.3.1.9), encoded by WP_034339143.1 or WP_034345261.1.
- (S)-3-Methyl-2-oxopentanoate + CoA + NAD+ -> CO2 + NADH + 2-Methylbutanoyl-CoA in the cytosol. 2-oxoisovalerate dehydrogenase (acylating; 3-methyl-2-oxopentanoate) (EC 1.2.1.25), no gene assigned.